EMBL GEMs Thermogemmatispora onikobensis NBRC 111776: Fructose and mannose metabolism
Organism: Thermogemmatispora onikobensis NBRC 111776
3 reactions and 3 genes.
The model file names no subsystems; reactions are grouped by the subsystem or pathway that their identifiers have in BiGG, VMH, KEGG or MetaCyc, so a group may be only a fragment of its pathway.

- GTP + H+ + D-Mannose 1-phosphate → GDP-D-mannose + Diphosphate in the cytosol. Mannose 1 phosphate guanylyltransferase (EC 2.7.7.13), encoded by WP_069801928.1.
- H+ [extracellular space] + L-Rhamnose [extracellular space] → H+ [cytosol] + L-Rhamnose [cytosol]. L-rhamnose transport via proton symport, no gene assigned.
- Nicotinamide adenine dinucleotide + D-Sorbitol → D-Fructose + H+ + Nicotinamide adenine dinucleotide - reduced in the cytosol. D sorbitol dehydrogenase  D fructose producing (EC 1.1.1.15), encoded by WP_084657807.1 or WP_084658365.1.